L-threonine biosynthesis in Phocaeicola vulgatus CL09T03C04

Class: Amino-acid biosynthesis. Proteins placed by automatic annotation (unreviewed entries).

Sub-pathway: L-threonine from L-aspartate
Step 1 of 5: aspartate kinase (EC 2.7.2.4). Genes: HMPREF1058_02742 (I8ZPZ5)
  L-aspartate + ATP = 4-phospho-L-aspartate + ADP [RHEA:23776]
Step 1 of 5: aspartate kinase (EC 2.7.2.4); homoserine dehydrogenase (EC 1.1.1.3). Genes: HMPREF1058_00951 (I9A340)
  L-aspartate + ATP = 4-phospho-L-aspartate + ADP [RHEA:23776]
  L-homoserine + NAD(+) = L-aspartate 4-semialdehyde + NADH + H(+) [RHEA:15757]
  L-homoserine + NADP(+) = L-aspartate 4-semialdehyde + NADPH + H(+) [RHEA:15761]
Step 2 of 5: aspartate-semialdehyde dehydrogenase (EC 1.2.1.11). Genes: asd (HMPREF1058_03995, I9IH49)
  L-aspartate 4-semialdehyde + phosphate + NADP(+) = 4-phospho-L-aspartate + NADPH + H(+) [RHEA:24284]
Step 5 of 5: threonine synthase (EC 4.2.3.1). Genes: HMPREF1058_00949 (I9UIQ9)
  O-phospho-L-homoserine + H2O = L-threonine + phosphate [RHEA:10840]
